Organism: Parasteatoda tepidariorum. Proteins placed by automatic annotation (unreviewed entries).

Sub-pathway: CTP from cytidine
Step 1 of 3: uridine/cytidine kinase (EC 2.7.1.48). Genes: A0A2L2XYN0
  cytidine + ATP = CMP + ADP + H(+) [RHEA:24674]
  uridine + ATP = UMP + ADP + H(+) [RHEA:16825]

Not placed at a step:
Other members. Genes: A0A2L2Z2E0

Pathway: CTP biosynthesis via salvage pathway (pyrimidine metabolism) in Parasteatoda tepidariorum.
